KBase model GCF_000328565.1: beta-Alanine metabolism
Organism: Mycobacterium sp. JS623
6 reactions and 69 genes.
The model file names no subsystems; reactions are grouped by the subsystem or pathway that their identifiers have in BiGG, VMH, KEGG or MetaCyc, so a group may be only a fragment of its pathway.

1. 3-Oxopropanoate:NAD+ oxidoreductase (decarboxylating, CoA-acetylating) (rxn00501_c0), EC 1.2.1.18, 1.2.1.27
   NAD + CoA + 3-Oxopropanoate <-> NADH + CO2 + Acetyl-CoA  (cytosol)
   Genes: MYCSM_RS20480 or MYCSM_RS05145

2. L-Alanine:3-oxopropanoate aminotransferase (rxn00656_c0), EC 2.6.1.18
   L-Alanine + 3-Oxopropanoate <-> Pyruvate + beta-Alanine  (cytosol)
   Genes: MYCSM_RS03730 and MYCSM_RS05760

3. 3-aminopropanal:NAD+ oxidoreductase (rxn00653_c0), EC 1.2.1.-, 1.2.1.19, 1.2.1.3
   NADH + 2 H+ + beta-Alanine <-> H2O + NAD + 3-Aminopropanal  (cytosol)
   Genes: MYCSM_RS22650 and MYCSM_RS15335 and MYCSM_RS27385 and MYCSM_RS21500 and MYCSM_RS10150 and MYCSM_RS00270 and MYCSM_RS11135 and MYCSM_RS00860 and MYCSM_RS02455 and MYCSM_RS11370 and MYCSM_RS06820 and MYCSM_RS27715 and MYCSM_RS21670 and MYCSM_RS05240 and MYCSM_RS25910 and MYCSM_RS01145 and MYCSM_RS26120

4. (R)-Pantoate:beta-alanine ligase (AMP-forming) (rxn01791_c0), EC 6.3.2.1
   ATP + beta-Alanine + Pantoate -> PPi + AMP + 2 H+ + PAN  (cytosol)
   Genes: MYCSM_RS28555

5. 3-Hydroxypropionyl-CoA hydro-lyase (rxn02181_c0), EC 4.2.1.116, 4.2.1.17
   3-Hydroxypropanoyl-CoA <-> H2O + Acrylyl-CoA  (cytosol)
   Genes: MYCSM_RS21815 and MYCSM_RS22455 and MYCSM_RS21125 and MYCSM_RS10065 and MYCSM_RS10040 and MYCSM_RS16060 and MYCSM_RS05900 and MYCSM_RS04645 and MYCSM_RS21065 and MYCSM_RS15195 and MYCSM_RS10045 and MYCSM_RS24060 and MYCSM_RS10080 and MYCSM_RS30385 and MYCSM_RS01715 and MYCSM_RS07385 and MYCSM_RS27730 and MYCSM_RS14635 and MYCSM_RS08030 and MYCSM_RS22580 and MYCSM_RS22445 and MYCSM_RS27605 and MYCSM_RS23990 and MYCSM_RS04655 and MYCSM_RS30710 and MYCSM_RS29730 and MYCSM_RS24840 and MYCSM_RS20935 and MYCSM_RS00805 and MYCSM_RS10095 and MYCSM_RS21875 and MYCSM_RS15240 and MYCSM_RS05575 and MYCSM_RS22095 and MYCSM_RS26060 and MYCSM_RS06800 and MYCSM_RS10050 and MYCSM_RS22440 and MYCSM_RS11895 and MYCSM_RS04315 and MYCSM_RS10495 and MYCSM_RS18955 and MYCSM_RS06230 and MYCSM_RS03245 and MYCSM_RS02470 and MYCSM_RS13910

6. L-aspartate 1-carboxy-lyase (beta-alanine-forming) (rxn00346_c0), EC 4.1.1.11, 4.1.1.15
   L-Aspartate + H+ -> CO2 + beta-Alanine  (cytosol)
   Genes: MYCSM_RS28550